Glyoxylate Metabolism in Segniliparus rugosus ATCC BAA 974
Subsystem of EMBL GEMs Segniliparus rugosus ATCC BAA 974, a genome-scale metabolic model of Segniliparus rugosus ATCC BAA 974. It holds 4 reactions and 2 genes.
The model file names no subsystems; reactions are grouped by the subsystem or pathway that their identifiers have in BiGG, VMH, KEGG or MetaCyc, so a group may be only a fragment of its pathway.

1. Glycerate kinase, EC 2.7.1.31
   ATP + (R)-Glycerate → 3-Phospho-D-glycerate + ADP + H+  (cytosol)
   Genes: WP_021030528.1

2. Glycolate dehydrogenase (NAD), EC 1.1.1.79
   Glyoxylate + H+ + NADH → Glycolate + NAD+  (cytosol)
   Genes: WP_007471586.1

3. Glycolate dehydrogenase (NADP), EC 1.1.1.79
   Glyoxylate + H+ + NADPH → Glycolate + NADP+  (cytosol)
   Genes: WP_007471586.1

4. OXACOAL, EC 6.2.1.8
   ATP + CoA + Oxalate → AMP + Oxalyl-CoA + Diphosphate  (cytosol)

Genes: WP_021030528.1, WP_007471586.1